Tetrahydrofolate biosynthesis in Olivibacter domesticus

Class: Cofactor biosynthesis. Proteins placed by automatic annotation (unreviewed entries).

Sub-pathway: 2-amino-4-hydroxy-6-hydroxymethyl-7,8-dihydropteridine diphosphate from 7,8-dihydroneopterin triphosphate
Step 3 of 4: dihydroneopterin aldolase (EC 4.1.2.25). Genes: SAMN05661044_04058 (A0A1H7V2I1)
  7,8-dihydroneopterin = 6-hydroxymethyl-7,8-dihydropterin + glycolaldehyde [RHEA:10540]

Sub-pathway: 7,8-dihydrofolate from 2-amino-4-hydroxy-6-hydroxymethyl-7,8-dihydropteridine diphosphate and 4-aminobenzoate
Step 1 of 2: dihydropteroate synthase (EC 2.5.1.15). Genes: SAMN05661044_04787 (A0A1H7X8B1)
  (7,8-dihydropterin-6-yl)methyl diphosphate + 4-aminobenzoate = 7,8-dihydropteroate + diphosphate [RHEA:19949]

Sub-pathway: 5,6,7,8-tetrahydrofolate from 7,8-dihydrofolate
Step 1 of 1: dihydrofolate reductase (EC 1.5.1.3). Genes: SAMN05661044_01650 (A0A1H7LEX4)
  (6S)-5,6,7,8-tetrahydrofolate + NADP(+) = 7,8-dihydrofolate + NADPH + H(+) [RHEA:15009]

Not placed at a step:
Other members. Genes: SAMN05661044_01720 (A0A1H7LN22)
